# Phenylalanine metabolism - Glutamicibacter protophormiae
KEGG pathway gpr00360
Organism: Glutamicibacter protophormiae (Prokaryotes > Bacteria > Actinomycetota > Glutamicibacter)
Derived from the reference map by orthology, which does not show that the pathway is active here.
Only part of this genome's gene assignments is listed here.
Class: Metabolism > Amino acid metabolism

Trans-cinnamate degradation, trans-cinnamate => acetyl-CoA (module M00545, complete in this genome)
1) trans-Cinnamate => cis-3-(3-Carboxyethenyl)-3,5-cyclohexadiene-1,2-diol. trans-Cinnamate + Oxygen + NADH + H+ <=> cis-3-(3-Carboxyethenyl)-3,5-cyclohexadiene-1,2-diol + NAD+ (R06783, EC 1.14.12.19). Catalysed by 3-phenylpropionate/trans-cinnamate dioxygenase ferredoxin reductase component: JQN66_06685, JQN66_13890, JQN66_14200, JQN66_15815, JQN66_17605.
2) cis-3-(3-Carboxyethenyl)-3,5-cyclohexadiene-1,2-diol => trans-2,3-Dihydroxycinnamate. Reaction R06785.
3) From the substrate of step 1: trans-Cinnamate => trans-3-Hydroxycinnamate. Reaction R06781.
4) trans-3-Hydroxycinnamate => trans-2,3-Dihydroxycinnamate. trans-3-Hydroxycinnamate + Oxygen + NADH + H+ <=> trans-2,3-Dihydroxycinnamate + H2O + NAD+ (R06787, EC 1.14.13.127). Catalysed by 3-(3-hydroxy-phenyl)propionate hydroxylase: JQN66_16335, JQN66_16395, JQN66_17525.
5) trans-2,3-Dihydroxycinnamate => 2-Hydroxy-6-ketononatrienedioate. trans-2,3-Dihydroxycinnamate + Oxygen <=> 2-Hydroxy-6-ketononatrienedioate (R06788, EC 1.13.11.16). Catalysed by 2,3-dihydroxyphenylpropionate 1,2-dioxygenase: JQN66_16360.
6) 2-Hydroxy-6-ketononatrienedioate => 2-Hydroxy-2,4-pentadienoate. 2-Hydroxy-6-ketononatrienedioate + H2O <=> 2-Hydroxy-2,4-pentadienoate + Fumarate (R06789, EC 3.7.1.14). Catalysed by 2-hydroxy-6-oxonona-2,4-dienedioate hydrolase: JQN66_16355.
7) 2-Hydroxy-2,4-pentadienoate => 4-Hydroxy-2-oxopentanoate. 2-Hydroxy-2,4-pentadienoate + H2O <=> 4-Hydroxy-2-oxopentanoate (R02601, EC 4.2.1.80). Catalysed by 2-keto-4-pentenoate hydratase: JQN66_14380, JQN66_16350, mhpD (JQN66_16625).
8) 4-Hydroxy-2-oxopentanoate => Acetaldehyde. Acetaldehyde + Pyruvate <=> 4-Hydroxy-2-oxopentanoate (R00750, EC 4.1.3.39). Catalysed by 4-hydroxy 2-oxovalerate aldolase: dmpG (JQN66_16635).
9) Acetaldehyde <=> Acetyl-CoA. Acetaldehyde + CoA + NAD+ <=> Acetyl-CoA + NADH + H+ (R00228, EC 1.2.1.10). Catalysed by acetaldehyde dehydrogenase: JQN66_16630.

Phenylacetate degradation, phenylaxetate => acetyl-CoA/succinyl-CoA (module M00878, partly present)
1) Phenylacetic acid => Phenylacetyl-CoA. ATP + Phenylacetic acid + CoA <=> AMP + Diphosphate + Phenylacetyl-CoA (R02539, EC 6.2.1.30). Catalysed by phenylacetate-CoA ligase: JQN66_12525.
2) Phenylacetyl-CoA => 2-(1,2-Epoxy-1,2-dihydrophenyl)acetyl-CoA. Phenylacetyl-CoA + Oxygen + NADPH + H+ <=> 2-(1,2-Epoxy-1,2-dihydrophenyl)acetyl-CoA + H2O + NADP+ (R09838, EC 1.14.13.149). Catalysed by ring-1,2-phenylacetyl-CoA epoxidase subunit PaaA: paaA (JQN66_12490); ring-1,2-phenylacetyl-CoA epoxidase subunit PaaB: paaB (JQN66_12485); ring-1,2-phenylacetyl-CoA epoxidase subunit PaaC: paaC (JQN66_12480); ring-1,2-phenylacetyl-CoA epoxidase subunit PaaD: paaJ (JQN66_12475); ring-1,2-phenylacetyl-CoA epoxidase subunit PaaE: paaK (JQN66_12470).
3) 2-(1,2-Epoxy-1,2-dihydrophenyl)acetyl-CoA => 2-Oxepin-2(3H)-ylideneacetyl-CoA. Reaction R09837.
4) 2-Oxepin-2(3H)-ylideneacetyl-CoA => 3-Oxo-5,6-dehydrosuberyl-CoA semialdehyde. 2-Oxepin-2(3H)-ylideneacetyl-CoA + H2O <=> 3-Oxo-5,6-dehydrosuberyl-CoA semialdehyde (R09836, EC 3.3.2.12). Catalysed by oxepin-CoA hydrolase / 3-oxo-5,6-dehydrosuberyl-CoA semialdehyde dehydrogenase: paaZ (JQN66_12540).
5) 3-Oxo-5,6-dehydrosuberyl-CoA semialdehyde => 3-Oxo-5,6-dehydrosuberyl-CoA. 3-Oxo-5,6-dehydrosuberyl-CoA semialdehyde + NADP+ + H2O <=> 3-Oxo-5,6-dehydrosuberyl-CoA + NADPH + H+ (R09820, EC 1.2.1.91). Catalysed by oxepin-CoA hydrolase / 3-oxo-5,6-dehydrosuberyl-CoA semialdehyde dehydrogenase: paaZ.
6) 3-Oxo-5,6-dehydrosuberyl-CoA => 5-Carboxy-2-pentenoyl-CoA. Reaction R09839.
7) 5-Carboxy-2-pentenoyl-CoA => (3S)-3-Hydroxyadipyl-CoA. Reaction R06942.
8) (3S)-3-Hydroxyadipyl-CoA => 3-Oxoadipyl-CoA. (3S)-3-Hydroxyadipyl-CoA + NAD+ <=> 3-Oxoadipyl-CoA + NADH + H+ (R06941, EC 1.1.1.157). Catalysed by 3-hydroxybutyryl-CoA dehydrogenase: JQN66_03255, JQN66_09315, JQN66_12575.
9) 3-Oxoadipyl-CoA => Succinyl-CoA. Reaction R00829.

Further reactions
  3-(2,3-Dihydroxyphenyl)propanoate => 2-Hydroxy-6-oxonona-2,4-diene-1,9-dioate. 3-(2,3-Dihydroxyphenyl)propanoate + Oxygen <=> 2-Hydroxy-6-oxonona-2,4-diene-1,9-dioate (R04376, EC 1.13.11.16). Catalysed by 2,3-dihydroxyphenylpropionate 1,2-dioxygenase: JQN66_16360.
  2-Hydroxy-6-oxonona-2,4-diene-1,9-dioate => Succinate + 2-Hydroxy-2,4-pentadienoate. 2-Hydroxy-2,4-pentadienoate + Succinate <=> 2-Hydroxy-6-oxonona-2,4-diene-1,9-dioate + H2O (R02603, EC 3.7.1.14). Catalysed by 2-hydroxy-6-oxonona-2,4-dienedioate hydrolase: JQN66_16355.
  3-(3-Hydroxyphenyl)propanoic acid => 3-(2,3-Dihydroxyphenyl)propanoate. 3-(3-Hydroxyphenyl)propanoic acid + Oxygen + NADH + H+ <=> 3-(2,3-Dihydroxyphenyl)propanoate + H2O + NAD+ (R06786, EC 1.14.13.127). Catalysed by 3-(3-hydroxy-phenyl)propionate hydroxylase: JQN66_16335, JQN66_16395, JQN66_17525.
  Phenylpropanoate => cis-3-(Carboxy-ethyl)-3,5-cyclo-hexadiene-1,2-diol. Phenylpropanoate + Oxygen + NADH + H+ <=> cis-3-(Carboxy-ethyl)-3,5-cyclo-hexadiene-1,2-diol + NAD+ (R06782, EC 1.14.12.19). Catalysed by 3-phenylpropionate/trans-cinnamate dioxygenase ferredoxin reductase component: JQN66_06685, JQN66_13890, JQN66_14200, JQN66_15815, JQN66_17605.
  Phenylpyruvate <=> L-Phenylalanine. L-Phenylalanine + 2-Oxoglutarate <=> Phenylpyruvate + L-Glutamate (R00694, EC 2.6.1.1, 2.6.1.9). Catalysed by aspartate aminotransferase: JQN66_12150; histidinol-phosphate aminotransferase: JQN66_05725, hisC (JQN66_09375), JQN66_14710.
  D-Phenylalanine => Phenylpyruvate. D-Phenylalanine + H2O + Quinone <=> Phenylpyruvate + Ammonia + Hydroquinone (R01374, EC 1.4.5.1). Catalysed by D-amino-acid dehydrogenase: JQN66_01790, JQN66_03545.
  2-Phenylacetamide => Phenylacetic acid. 2-Phenylacetamide + H2O <=> Phenylacetic acid + Ammonia (R02540, EC 3.5.1.4). Catalysed by amidase: JQN66_00350.
  L-Phenylalanine => 2-Phenylacetamide. L-Phenylalanine + Oxygen <=> 2-Phenylacetamide + CO2 (R00698, EC 1.11.1.21). Catalysed by catalase-peroxidase: katG (JQN66_01350).
  Phenethylamine <=> Phenylacetaldehyde. Phenethylamine + Oxygen + H2O <=> Phenylacetaldehyde + Ammonia + Hydrogen peroxide (R02613, EC 1.4.3.21). Catalysed by primary-amine oxidase: JQN66_13355.

Modules complete in this genome
  Trans-cinnamate degradation, trans-cinnamate => acetyl-CoA (M00545)
